Regulon: L484_001908 targets
Species: Morus notabilis
Database: PlantRegMap
Method: promoter scan with the factor's binding motif, no further support

Genes with the motif in their promoter (107):
Bifunctional, Ethylene-responsive, L484_000087, L484_000134, L484_000288, L484_000528, L484_001350, L484_001355, L484_002205, L484_002207, L484_003375, L484_003795, L484_003849, L484_003958, L484_004493, L484_005206, L484_005404, L484_005655, L484_005856, L484_006329, L484_006864, L484_007278, L484_007987, L484_008094, L484_008269,
L484_008655, L484_008773, L484_009942, L484_010102, L484_010115, L484_010284, L484_010879, L484_011139, L484_011233, L484_011586, L484_011610, L484_012975, L484_013013, L484_013220, L484_013413, L484_013414, L484_013436, L484_013633, L484_013939, L484_014057, L484_014330, L484_014694, L484_014863, L484_015283, L484_015337,
L484_015645, L484_015648, L484_015857, L484_015918, L484_016205, L484_016207, L484_016323, L484_016326, L484_016410, L484_016799, L484_017077, L484_018114, L484_018167, L484_018508, L484_018704, L484_018766, L484_018872, L484_019463, L484_019781, L484_019783, L484_020123, L484_020740, L484_021163, L484_021382, L484_022187,
L484_022451, L484_022630, L484_022734, L484_022735, L484_022738, L484_023040, L484_023055, L484_023089, L484_023148, L484_023237, L484_023257, L484_024073, L484_024514, L484_024609, L484_024964, L484_025075, L484_025234, L484_025665, L484_025728, L484_025903, L484_025945, L484_025966, L484_026111, L484_026233, L484_026801,
L484_027172, L484_027177, L484_027654, L484_027742, L484_027968, L484_027995, TMV
